FMN biosynthesis in Halothermothrix orenii H 168

Class: Cofactor biosynthesis. Proteins placed by automatic annotation (unreviewed entries).

Sub-pathway: FMN from riboflavin (ATP route)
Step 1 of 1: riboflavin kinase (EC 2.7.1.26); FAD synthase (EC 2.7.7.2). Genes: Hore_07880 (B8CW76)
  riboflavin + ATP = FMN + ADP + H(+) [RHEA:14357]
  FMN + ATP + H(+) = FAD + diphosphate [RHEA:17237]
